Organism: Motiliproteus coralliicola. Proteins placed by automatic annotation (unreviewed entries).

Sub-pathway: CDP-diacylglycerol from sn-glycerol 3-phosphate
Step 3 of 3: phosphatidate cytidylyltransferase (EC 2.7.7.41). Genes: DV711_17915 (A0A369WA19)
  a 1,2-diacyl-sn-glycero-3-phosphate + CTP + H(+) = a CDP-1,2-diacyl-sn-glycerol + diphosphate [RHEA:16229]

Pathway: CDP-diacylglycerol biosynthesis (phospholipid metabolism) in Motiliproteus coralliicola.
